N-Glycan biosynthesis - Thunnus thynnus (Atlantic bluefin tuna)
KEGG pathway tty00510
Organism: Thunnus thynnus (Atlantic bluefin tuna) (Eukaryotes > Animals > Fishes > other Teleostei)
The steps and any description are KEGG's general ones. This genome's genes are matched to them by orthology.
Class: Metabolism > Glycan biosynthesis and metabolism

N-glycan biosynthesis, complex type (module M00075, complete in this genome)
Step 1: (GlcNAc)3 (Man)5 (Asn)1 => (GlcNAc)3 (Man)3 (Asn)1. G00013 + 2 H2O <=> G00014 + 2 alpha-D-Mannose (R05984, EC 3.2.1.114). Catalysed by alpha-mannosidase II: man2a1 (137170776), man2a2 (137182830).
Step 2: (GlcNAc)3 (Man)3 (Asn)1 => (GlcNAc)4 (Man)3 (Asn)1. UDP-N-acetyl-D-glucosamine + G00014 <=> UDP + G00015 (R05985, EC 2.4.1.143). Catalysed by alpha-1,6-mannosyl-glycoprotein beta-1,2-N-acetylglucosaminyltransferase: mgat2 (137169009), si:ch73-91k6.2 (137169305).
Step 3: (GlcNAc)4 (Man)3 (Asn)1 => (GlcNAc)5 (Man)3 (Asn)1. UDP-N-acetyl-D-glucosamine + G00015 <=> UDP + G00019 (R05986, EC 2.4.1.144). Catalysed by beta-1,4-mannosyl-glycoprotein beta-1,4-N-acetylglucosaminyltransferase: mgat3b (137180135).
Step 4: From the product of step 2: (GlcNAc)4 (Man)3 (Asn)1 => (GlcNAc)5 (Man)3 (Asn)1. UDP-N-acetyl-D-glucosamine + G00015 <=> UDP + G00020 (R05987, EC 2.4.1.145). Catalysed by alpha-1,3-mannosylglycoprotein beta-1,4-N-acetylglucosaminyltransferase A/B: mgat4b (137188633), zgc:154054 (137188953), mgat4a (137192883).
Step 5: (GlcNAc)5 (Man)3 (Asn)1 => (GlcNAc)6 (Man)3 (Asn)1. UDP-N-acetyl-D-glucosamine + G00020 <=> UDP + G00021 (R05991, EC 2.4.1.155). Catalysed by alpha-1,3(6)-mannosylglycoprotein beta-1,6-N-acetyl-glucosaminyltransferase: mgat5 (137177341); mannosyl alpha-1,6-glycoprotein beta-1,6-N-acetyl-glucosaminyltransferase, isozyme B: 137174924.
Step 6: (GlcNAc)6 (Man)3 (Asn)1 => (GlcNAc)7 (Man)3 (Asn)1. UDP-N-acetyl-D-glucosamine + G00021 <=> UDP + G00022 (R05992, EC 2.4.1.201). Catalysed by alpha-1,3-mannosylglycoprotein beta-1,4-N-acetylglucosaminyltransferase C: 137183475, mgat4c (137183490), zgc:101663 (137183994).
Step 7: From the product of step 2: (GlcNAc)4 (Man)3 (Asn)1 => Core fucose. GDP-L-fucose + G00015 <=> GDP + Core fucose (R05988, EC 2.4.1.68). Catalysed by glycoprotein 6-alpha-L-fucosyltransferase: fut8b (137169100).
Step 8: Core fucose => (Gal)2 (GlcNAc)4 (LFuc)1 (Man)3 (Asn)1. 2 UDP-D-galactose + Core fucose <=> 2 UDP + G00017 (R05989, EC 2.4.1.38). Catalysed by beta-1,4-galactosyltransferase 1: b4galt1l (137188656); beta-1,4-galactosyltransferase 2: b4galt2 (137194364); beta-1,4-galactosyltransferase 3: b4galt3 (137184577), si:dkey-199f5.8 (137191025).
Step 9: (Gal)2 (GlcNAc)4 (LFuc)1 (Man)3 (Asn)1 => DS 3. 2 CMP-N-acetylneuraminate + G00017 <=> 2 CMP + DS 3 (R05990, EC 2.4.3.1). Catalysed by beta-galactoside alpha-2,6-sialyltransferase (sialyltransferase 1): st6gal1 (137195965).

N-glycan precursor trimming (module M00073, complete in this genome)
Step 1: (Glc)3 (GlcNAc)2 (Man)9 (Asn)1 => (Glc)2 (GlcNAc)2 (Man)9 (Asn)1. H2O + G00009 <=> beta-D-Glucose + G00171 (R05979, EC 3.2.1.106). Catalysed by mannosyl-oligosaccharide glucosidase: mogs (137179819).
Step 2: (Glc)2 (GlcNAc)2 (Man)9 (Asn)1 => (Glc)1 (GlcNAc)2 (Man)9 (Asn)1. H2O + G00171 <=> D-Glucose + G00010 (R05980, EC 3.2.1.207). Catalysed by mannosyl-oligosaccharide alpha-1,3-glucosidase: ganabb (137189538).
Step 3: (Glc)1 (GlcNAc)2 (Man)9 (Asn)1 => (GlcNAc)2 (Man)9 (Asn)1. H2O + G00010 <=> D-Glucose + G00011 (R05981, EC 3.2.1.207). Catalysed by mannosyl-oligosaccharide alpha-1,3-glucosidase: ganabb.
Step 4: (GlcNAc)2 (Man)9 (Asn)1 => (GlcNAc)2 (Man)8 (Asn)1. H2O + G00011 <=> D-Mannose + G10694 (R06722, EC 3.2.1.209). Catalysed by endoplasmic reticulum Man9GlcNAc2 1,2-alpha-mannosidase: man1b1a (137170733), man1b1b (137190921).
Step 5: (GlcNAc)2 (Man)8 (Asn)1 => (GlcNAc)2 (Man)5 (Asn)1. G10694 + 3 H2O <=> G00012 + 3 D-Mannose (R12479, EC 3.2.1.113). Catalysed by mannosyl-oligosaccharide alpha-1,2-mannosidase: man1a1 (137169838), 137191070, man1a2 (137193101).

N-glycan precursor biosynthesis (module M00055, partly present)
Step 1: Dolichyl phosphate => N-Acetyl-D-glucosaminyldiphosphodolichol. Reaction R05969. No gene is listed for this step.
Step 2: N-Acetyl-D-glucosaminyldiphosphodolichol => N,N'-Chitobiosyldiphosphodolichol. UDP-N-acetyl-D-glucosamine + N-Acetyl-D-glucosaminyldiphosphodolichol <=> UDP + N,N'-Chitobiosyldiphosphodolichol (R05970, EC 2.4.1.141). Catalysed by beta-1,4-N-acetylglucosaminyltransferase: alg13 (137180459), zgc:92907 (137189581); beta-1,4-N-acetylglucosaminyltransferase: alg14 (137173559).
Step 3: N,N'-Chitobiosyldiphosphodolichol => (GlcNAc)2 (Man)1 (PP-Dol)1. GDP-D-mannose + N,N'-Chitobiosyldiphosphodolichol <=> GDP + G00003 (R05972, EC 2.4.1.142). Catalysed by beta-1,4-mannosyltransferase: alg1 (137200868).
Step 4: (GlcNAc)2 (Man)1 (PP-Dol)1 => (GlcNAc)2 (Man)2 (PP-Dol)1. GDP-D-mannose + G00003 <=> GDP + G00004 (R05973, EC 2.4.1.132). Catalysed by alpha-1,3/alpha-1,6-mannosyltransferase: alg2 (137191483).
Step 5: (GlcNAc)2 (Man)2 (PP-Dol)1 => (GlcNAc)2 (Man)3 (PP-Dol)1. GDP-D-mannose + G00004 <=> GDP + G00005 (R06238, EC 2.4.1.257). Catalysed by alpha-1,3/alpha-1,6-mannosyltransferase: alg2.
Step 6: (GlcNAc)2 (Man)3 (PP-Dol)1 => (GlcNAc)2 (Man)4 (PP-Dol)1. G00005 + GDP-D-mannose <=> G10526 + GDP (R06127, EC 2.4.1.131). Catalysed by alpha-1,2-mannosyltransferase: alg11 (137177308), 137193242.
Step 7: (GlcNAc)2 (Man)4 (PP-Dol)1 => (GlcNAc)2 (Man)5 (PP-Dol)1. G10526 + GDP-D-mannose <=> G00006 + GDP (R06128, EC 2.4.1.131). Catalysed by alpha-1,2-mannosyltransferase: alg11, 137193242.
Step 8: (GlcNAc)2 (Man)5 (PP-Dol)1 => (GlcNAc)2 (Man)6 (PP-Dol)1. Dolichyl phosphate D-mannose + G00006 <=> Dolichyl phosphate + G10595 (R06258, EC 2.4.1.258). Catalysed by alpha-1,3-mannosyltransferase: alg3 (137194120).
Step 9: (GlcNAc)2 (Man)6 (PP-Dol)1 => (GlcNAc)2 (Man)7 (PP-Dol)1. Reaction R06259. No gene is listed for this step.
Step 10: (GlcNAc)2 (Man)7 (PP-Dol)1 => (GlcNAc)2 (Man)8 (PP-Dol)1. Dolichyl phosphate D-mannose + G10596 <=> Dolichyl phosphate + G10597 (R06260, EC 2.4.1.260). Catalysed by alpha-1,6-mannosyltransferase: alg12 (137175979).
Step 11: (GlcNAc)2 (Man)8 (PP-Dol)1 => (GlcNAc)2 (Man)9 (PP-Dol)1. Reaction R06261. No gene is listed for this step.
Step 12: From the substrate of step 1: Dolichyl phosphate => Dolichyl beta-D-glucosyl phosphate. UDP-glucose + Dolichyl phosphate <=> UDP + Dolichyl beta-D-glucosyl phosphate (R01005, EC 2.4.1.117). Catalysed by dolichyl-phosphate beta-glucosyltransferase: alg5 (137195679).
Step 13: Dolichyl beta-D-glucosyl phosphate + (GlcNAc)2 (Man)9 (PP-Dol)1 => (Glc)1 (GlcNAc)2 (Man)9 (PP-Dol)1. Dolichyl D-glucosyl phosphate + G00007 <=> Dolichyl phosphate + G10598 (R06262, EC 2.4.1.267). Catalysed by alpha-1,3-glucosyltransferase: alg6 (137187493).
Step 14: (Glc)1 (GlcNAc)2 (Man)9 (PP-Dol)1 => (Glc)2 (GlcNAc)2 (Man)9 (PP-Dol)1. Dolichyl D-glucosyl phosphate + G10598 <=> Dolichyl phosphate + G10599 (R06263, EC 2.4.1.265). Catalysed by alpha-1,3-glucosyltransferase: alg8 (137196168).
Step 15: (Glc)2 (GlcNAc)2 (Man)9 (PP-Dol)1 => (Glc)3 (GlcNAc)2 (Man)9 (PP-Dol)1. Dolichyl D-glucosyl phosphate + G10599 <=> Dolichyl phosphate + G00008 (R06264, EC 2.4.1.256). Catalysed by alpha-1,2-glucosyltransferase: alg10 (137175822).

Further reactions
* (Glc)3 (GlcNAc)2 (Man)9 (PP-Dol)1 + Protein asparagine => Dolichyl diphosphate + (Glc)3 (GlcNAc)2 (Man)9 (Asn)1. Protein asparagine + G00008 <=> Dolichyl diphosphate + G00009 (R05976, EC 2.4.99.18). Catalysed by dolichyl-diphosphooligosaccharide---protein glycosyltransferase subunit 4: ost4 (137168995); dolichyl-diphosphooligosaccharide---protein glycosyltransferase subunit 1 (ribophorin I): rpn1 (137181948); dolichyl-diphosphooligosaccharide---protein glycosyltransferase subunit 2 (ribophorin II): rpn2 (137182064); dolichyl-diphosphooligosaccharide---protein glycosyltransferase subunit DAD1/OST2: dad1 (137193701); dolichyl-diphosphooligosaccharide---protein glycosyltransferase subunit DDOST/WBP1: ddost (137184160); dolichyl-diphosphooligosaccharide---protein glycosyltransferase subunit MAGT1/TUSC3: tusc3 (137176257), 137188876; oligosaccharyltransferase complex subunit OSTC: ostc (137174068); transmembrane protein 258: tmem258 (137183121); dolichyl-diphosphooligosaccharide--protein glycosyltransferase subunit KCP2: krtcap2 (137191393).
* Dolichol => Dolichyl phosphate. CTP + Dolichol <=> CDP + Dolichyl phosphate (R01018, EC 2.7.1.108). Catalysed by dolichol kinase: dolk (137171298).
* GDP-mannose + Dolichyl phosphate => Dolichyl phosphate D-mannose. GDP-mannose + Dolichyl phosphate <=> GDP + Dolichyl phosphate D-mannose (R01009, EC 2.4.1.83). Catalysed by dolichol phosphate-mannose biosynthesis regulatory protein: dpm2 (137170715); dolichol-phosphate mannosyltransferase subunit 3: dpm3 (137198753).
* (GlcNAc)2 (Man)5 (Asn)1 => (GlcNAc)3 (Man)5 (Asn)1. UDP-N-acetyl-D-glucosamine + G00012 <=> UDP + G00013 (R05983, EC 2.4.1.101). Catalysed by alpha-1,3-mannosyl-glycoprotein beta-1,2-N-acetylglucosaminyltransferase: mgat1a (137190991), mgat1b (137198086).
* Dolichyl diphosphate => Dolichyl phosphate. Dolichyl diphosphate + H2O <=> Dolichyl phosphate + Orthophosphate (R01004, EC 3.6.1.43). Catalysed by dolichyldiphosphatase: dolpp1 (137170810).
* Polyprenol => Dolichol. Dolichol + NADP+ <=> Polyprenol + NADPH + H+ (R12299, EC 1.3.1.94). Catalysed by 3-oxo-5-alpha-steroid 4-dehydrogenase 3 / polyprenol reductase: srd5a3 (137188135).
* Polyprenol => ditrans,polycis-Polyprenal. Polyprenol + NAD+ <=> ditrans,polycis-Polyprenal + NADH + H+ (R13402, EC 1.1.1.441). Catalysed by polyprenol dehydrogenase [NAD(P)H]: dhrsx (137176904), 137192528.
* ditrans,polycis-Polyprenal => Dolichal. Dolichal + NADP+ <=> ditrans,polycis-Polyprenal + NADPH + H+ (R13444, EC 1.3.1.94). Catalysed by 3-oxo-5-alpha-steroid 4-dehydrogenase 3 / polyprenol reductase: srd5a3.
* Dolichal => Dolichol. Dolichol + NADP+ <=> Dolichal + NADPH + H+ (R13403, EC 1.1.1.441). Catalysed by polyprenol dehydrogenase [NAD(P)H]: dhrsx, 137192528.

Interactions and regulation (reference wiring, genes placed by orthology)
* Key: -> activation, -| inhibition, => induced expression, =| repressed expression, --- binding, -+- dissociation, ..> indirect effect, -/- lost interaction, ... state change.
* man1b1a/man1b1b is linked to man1a1/man1a2/137191070 [MAN1A_C] (relation type not given)
* man1a1/man1a2/137191070 [MAN1A_C] is linked to mgat1a/mgat1b (relation type not given)

Other genes on the map
* st6gal2a (137192869): beta-galactoside alpha-2,6-sialyltransferase (sialyltransferase 2) [K00779; EC 2.4.3.1]

Modules complete in this genome
* N-glycosylation by oligosaccharyltransferase (M00072)
* N-glycan precursor trimming (M00073)
* N-glycan biosynthesis, complex type (M00075)
